Toluene degradation - Acidihalobacter prosperus
KEGG pathway aprs00623
Organism: Acidihalobacter prosperus (Prokaryotes > Bacteria > other Gammaproteobacteria > Acidihalobacter)
Derived from the reference map by orthology, which does not show that the pathway is active here.
Class: Metabolism > Xenobiotics biodegradation and metabolism

Reactions:
* 3-Chloro-2-methyldienelactone => 3-Chloro-2-methylmaleylacetate. 3-Chloro-2-methyldienelactone + H2O <=> 3-Chloro-2-methylmaleylacetate (R09220, EC 3.1.1.45). Catalysed by carboxymethylenebutenolidase: BI364_06620.
* 2-Chloro-5-methyl-cis-dienelactone => 2-Chloro-5-methylmaleylacetate. 2-Chloro-5-methyl-cis-dienelactone + H2O <=> 2-Chloro-5-methylmaleylacetate (R09222, EC 3.1.1.45). Catalysed by carboxymethylenebutenolidase: BI364_06620.
